Pyridoxine 5'-phosphate biosynthesis in Solimonas terrae

Class: Cofactor biosynthesis. Proteins placed by automatic annotation (unreviewed entries).

Sub-pathway: pyridoxine 5'-phosphate from D-erythrose 4-phosphate
Step 3 of 5: phosphoserine transaminase (EC 2.6.1.52). Genes: serC (G7Y85_15540, A0A6M2BVA7)
  O-phospho-L-serine + 2-oxoglutarate = 3-phosphooxypyruvate + L-glutamate [RHEA:14329]
  4-(phosphooxy)-L-threonine + 2-oxoglutarate = (R)-3-hydroxy-2-oxo-4-phosphooxybutanoate + L-glutamate [RHEA:16573]
Step 4 of 5: 4-hydroxythreonine-4-phosphate dehydrogenase (EC 1.1.1.262). Genes: pdxA (G7Y85_10990, A0A6M2BTK3)
  4-(phosphooxy)-L-threonine + NAD(+) = 3-amino-2-oxopropyl phosphate + CO2 + NADH [RHEA:32275]
Step 5 of 5: pyridoxine 5'-phosphate synthase (EC 2.6.99.2). Genes: pdxJ (G7Y85_06720, A0A6M2BQW9)
  3-amino-2-oxopropyl phosphate + 1-deoxy-D-xylulose 5-phosphate = pyridoxine 5'-phosphate + phosphate + 2 H2O + H(+) [RHEA:15265]
